Vesicle trafficking > Golgi-ER retrograde trafficking > Coat protein I (COPI) coatomer machinery > coat protein complex > cargo adaptor F-subcomplex > subunit delta
Physcomitrium patens, MapMan bin assignment (PLAZA 5.0)

Identifier: 22.2.1.1.4.3
Parent bin: Vesicle trafficking > Golgi-ER retrograde trafficking > Coat protein I (COPI) coatomer machinery > coat protein complex > cargo adaptor F-subcomplex

Genes assigned to this bin (4):
LOC112275549, LOC112277023, LOC112286000, LOC112273476
